Organism: Mycolicibacterium aurum. Proteins placed by automatic annotation (unreviewed entries).

Member: glucose-1-phosphate adenylyltransferase (EC 2.7.7.27). Genes: glgC (NCTC10437_04232, A0A3S4TE91)
  alpha-D-glucose 1-phosphate + ATP + H(+) = ADP-alpha-D-glucose + diphosphate [RHEA:12120]
Member: maltokinase (EC 2.7.1.175). Genes: mak1 (NCTC10437_05500, A0A448J1L3)
  D-maltose + ATP = alpha-maltose 1-phosphate + ADP + H(+) [RHEA:31915]
Other members. Genes: glgB (NCTC10437_04046, A0A448IX45)

Pathway: glycogen biosynthesis (glycan biosynthesis) in Mycolicibacterium aurum.
